IMP biosynthesis via de novo pathway in Corallococcus exercitus

Class: Purine metabolism. Proteins placed by automatic annotation (unreviewed entries).

Sub-pathway: IMP from 5-formamido-1-(5-phospho-D-ribosyl)imidazole-4-carboxamide
Step 1 of 1: IMP cyclohydrolase (EC 3.5.4.10); phosphoribosylaminoimidazolecarboxamide formyltransferase (EC 2.1.2.3). Genes: purH (HMI49_18710, A0A7Y4KK90)
  IMP + H2O = 5-formamido-1-(5-phospho-D-ribosyl)imidazole-4-carboxamide [RHEA:18445]
  (6R)-10-formyltetrahydrofolate + 5-amino-1-(5-phospho-beta-D-ribosyl)imidazole-4-carboxamide = 5-formamido-1-(5-phospho-D-ribosyl)imidazole-4-carboxamide + (6S)-5,6,7,8-tetrahydrofolate [RHEA:22192]

Sub-pathway: N(1)-(5-phospho-D-ribosyl)glycinamide from 5-phospho-alpha-D-ribose 1-diphosphate
Step 1 of 2: amidophosphoribosyltransferase (EC 2.4.2.14). Genes: purF (HMI49_18380, A0A3A8HTY1)
  5-phospho-beta-D-ribosylamine + L-glutamate + diphosphate = 5-phospho-alpha-D-ribose 1-diphosphate + L-glutamine + H2O [RHEA:14905]
Step 2 of 2: phosphoribosylamine--glycine ligase (EC 6.3.4.13). Genes: purD (HMI49_18700, A0A3A8I6M0)
  5-phospho-beta-D-ribosylamine + glycine + ATP = N(1)-(5-phospho-beta-D-ribosyl)glycinamide + ADP + phosphate + H(+) [RHEA:17453]

Sub-pathway: N(2)-formyl-N(1)-(5-phospho-D-ribosyl)glycinamide from N(1)-(5-phospho-D-ribosyl)glycinamide (10-formyl THF route)
Step 1 of 1: phosphoribosylglycinamide formyltransferase 1 (EC 2.1.2.2). Genes: purN (HMI49_24025, A0A7Y4NTX7)
  N(1)-(5-phospho-beta-D-ribosyl)glycinamide + (6R)-10-formyltetrahydrofolate = N(2)-formyl-N(1)-(5-phospho-beta-D-ribosyl)glycinamide + (6S)-5,6,7,8-tetrahydrofolate + H(+) [RHEA:15053]

Sub-pathway: 5-amino-1-(5-phospho-D-ribosyl)imidazole from N(2)-formyl-N(1)-(5-phospho-D-ribosyl)glycinamide
Step 1 of 2: phosphoribosylformylglycinamidine synthase (EC 6.3.5.3). Genes: purL (HMI49_06015, A0A7Y4NRB3)
  N(2)-formyl-N(1)-(5-phospho-beta-D-ribosyl)glycinamide + L-glutamine + ATP + H2O = 2-formamido-N(1)-(5-O-phospho-beta-D-ribosyl)acetamidine + L-glutamate + ADP + phosphate + H(+) [RHEA:17129]
Step 2 of 2: phosphoribosylformylglycinamidine cyclo-ligase (EC 6.3.3.1). Genes: purM (HMI49_24020, A0A3A8I9Y9)
  2-formamido-N(1)-(5-O-phospho-beta-D-ribosyl)acetamidine + ATP = 5-amino-1-(5-phospho-beta-D-ribosyl)imidazole + ADP + phosphate + H(+) [RHEA:23032]

Sub-pathway: 5-amino-1-(5-phospho-D-ribosyl)imidazole-4-carboxylate from 5-amino-1-(5-phospho-D-ribosyl)imidazole (N5-CAIR route)
Step 1 of 2: 5-(carboxyamino)imidazole ribonucleotide synthase (EC 6.3.4.18). Genes: purK (HMI49_35355, A0A7Y4KRH0)
  5-amino-1-(5-phospho-beta-D-ribosyl)imidazole + hydrogencarbonate + ATP = 5-carboxyamino-1-(5-phospho-D-ribosyl)imidazole + ADP + phosphate + 2 H(+) [RHEA:19317]
Step 2 of 2: 5-(carboxyamino)imidazole ribonucleotide mutase (EC 5.4.99.18). Genes: purE (HMI49_35360, A0A3A8HFN7)
  5-carboxyamino-1-(5-phospho-D-ribosyl)imidazole + H(+) = 5-amino-1-(5-phospho-D-ribosyl)imidazole-4-carboxylate [RHEA:13193]

Sub-pathway: 5-amino-1-(5-phospho-D-ribosyl)imidazole-4-carboxamide from 5-amino-1-(5-phospho-D-ribosyl)imidazole-4-carboxylate
Step 1 of 2: phosphoribosylaminoimidazolesuccinocarboxamide synthase (EC 6.3.2.6). Genes: purC (HMI49_03225, A0A7Y4KFB0)
  5-amino-1-(5-phospho-D-ribosyl)imidazole-4-carboxylate + L-aspartate + ATP = (2S)-2-[5-amino-1-(5-phospho-beta-D-ribosyl)imidazole-4-carboxamido]succinate + ADP + phosphate + 2 H(+) [RHEA:22628]
Step 2 of 2: adenylosuccinate lyase (EC 4.3.2.2). Genes: HMI49_03220 (A0A3A8IHV4)
  (2S)-2-[5-amino-1-(5-phospho-beta-D-ribosyl)imidazole-4-carboxamido]succinate = 5-amino-1-(5-phospho-beta-D-ribosyl)imidazole-4-carboxamide + fumarate [RHEA:23920]
  N(6)-(1,2-dicarboxyethyl)-AMP = fumarate + AMP [RHEA:16853]

Sub-pathway: formate from 10-formyl-5,6,7,8-tetrahydrofolate
Step 1 of 1: formyltetrahydrofolate deformylase (EC 3.5.1.10). Genes: purU (HMI49_20620, A0A3A8IBU3)
  (6R)-10-formyltetrahydrofolate + H2O = (6S)-5,6,7,8-tetrahydrofolate + formate + H(+) [RHEA:19833]
